A KEGG organism pathway
Organism: Pseudopropionibacterium propionicum (Prokaryotes > Bacteria > Actinomycetota > Arachnia)
Projected from a reference pathway through KEGG orthologs, so not all of it need apply to this organism.

Reactions
* L-Selenocysteine => L-Alanine + Hydrogen selenide. L-Selenocysteine + Reduced acceptor <=> Hydrogen selenide + L-Alanine + Acceptor (R03599, EC 4.4.1.16). Catalysed by cysteine desulfurase / selenocysteine lyase: HMPREF9154_1084.
* L-Selenocysteine => L-Selenocystathionine. O-Phosphorylhomoserine + L-Selenocysteine <=> L-Selenocystathionine + Orthophosphate (R04944, EC 2.5.1.48). Catalysed by cystathionine gamma-synthase: HMPREF9154_0718.
* L-Selenocystathionine => Selenohomocysteine. L-Selenocystathionine + H2O <=> Selenohomocysteine + Ammonia + Pyruvate (R04941, EC 4.4.1.13). Catalysed by cysteine-S-conjugate beta-lyase: HMPREF9154_2862.
* Selenohomocysteine => L-Selenomethionine. Selenohomocysteine + 5-Methyltetrahydropteroyltri-L-glutamate <=> L-Selenomethionine + Tetrahydropteroyltri-L-glutamate (R09365, EC 2.1.1.13). Catalysed by 5-methyltetrahydrofolate--homocysteine methyltransferase: metH (HMPREF9154_1608).
* L-Selenomethionine => Selenomethionyl-tRNA(Met). ATP + L-Selenomethionine + tRNA(Met) <=> AMP + Diphosphate + Selenomethionyl-tRNA(Met) (R04773, EC 6.1.1.10). Catalysed by methionyl-tRNA synthetase: metG (HMPREF9154_1138).
* L-Selenocysteine => L-Selenocystathionine. O-Succinyl-L-homoserine + L-Selenocysteine <=> L-Selenocystathionine + Succinate (R04946, EC 2.5.1.48). Catalysed by cystathionine gamma-synthase: HMPREF9154_0718.
* Selenite => Hydrogen selenide. Hydrogen selenide + 3 NADP+ + 3 H2O <=> Selenite + 3 NADPH + 5 H+ (R03596, EC 1.8.1.9). Catalysed by thioredoxin reductase (NADPH): trxB (HMPREF9154_3177).
* Methylselenic acid => Methaneselenol. 2 NADPH + 2 H+ + Methylselenic acid <=> 2 NADP+ + 2 H2O + Methaneselenol (R09372, EC 1.8.1.9). Catalysed by thioredoxin reductase (NADPH): trxB.

The pathway described above: Selenocompound metabolism - Pseudopropionibacterium propionicum
KEGG pathway ppc00450
Class: Metabolism > Metabolism of other amino acids
